Chromatin organisation > post-translational histone modification > histone acetylation > NuA4 histone acetyltransferase complex > Piccolo module > acetyltransferase component HAM
Panicum hallii, MapMan bin assignment (PLAZA 5.0)

Identifier: 12.3.1.1.1.3
Parent bin: Chromatin organisation > post-translational histone modification > histone acetylation > NuA4 histone acetyltransferase complex > Piccolo module

Genes assigned to this bin (1):
- Pahal.2G454800
